Organism: Sideroxyarcus emersonii MIZ01, genome GCF_021654335.1 (Betaproteobacteria); 14 of 15 orthologous groups of one pathway present.

- NuoB, NADH:ubiquinone oxidoreductase 20 kD subunit (chain B) or related Fe-S oxidoreductase (COG0377; EC 7.1.1.2): L6418_RS04960 (WP_237248368.1, 159 aa)
  a ubiquinone + NADH + 5 H(+)(in) = a ubiquinol + NAD(+) + 4 H(+)(out)
- NuoD, NADH:ubiquinone oxidoreductase 49 kD subunit (chain D) (COG0649; EC 7.1.1.2): L6418_RS04970 (WP_237248370.1, 417 aa)
  a ubiquinone + NADH + 5 H(+)(in) = a ubiquinol + NAD(+) + 4 H(+)(out)
- NuoK, NADH:ubiquinone oxidoreductase subunit 11 or 4L (chain K) (COG0713; EC 7.1.1.2): L6418_RS05005 (WP_237248377.1, 103 aa)
  a ubiquinone + NADH + 5 H(+)(in) = a ubiquinol + NAD(+) + 4 H(+)(out)
- NuoA, NADH:ubiquinone oxidoreductase subunit 3 (chain A) (COG0838; EC 7.1.1.2): L6418_RS04955 (WP_237248367.1, 118 aa)
  a ubiquinone + NADH + 5 H(+)(in) = a ubiquinol + NAD(+) + 4 H(+)(out)
- NuoJ, NADH:ubiquinone oxidoreductase subunit 6 (chain J) (COG0839; EC 7.1.1.2): L6418_RS05000 (WP_237248376.1, 215 aa)
  a ubiquinone + NADH + 5 H(+)(in) = a ubiquinol + NAD(+) + 4 H(+)(out)
- NuoC, NADH:ubiquinone oxidoreductase 27 kD subunit (chain C) (COG0852; EC 7.1.1.2): L6418_RS04965 (WP_237248369.1, 209 aa)
  a ubiquinone + NADH + 5 H(+)(in) = a ubiquinol + NAD(+) + 4 H(+)(out)
- NuoH, NADH:ubiquinone oxidoreductase subunit 1 (chain H) (COG1005; EC 7.1.1.2): L6418_RS04990 (WP_237248374.1, 366 aa)
  a ubiquinone + NADH + 5 H(+)(in) = a ubiquinol + NAD(+) + 4 H(+)(out)
- NuoN, NADH:ubiquinone oxidoreductase subunit 2 (chain N) (COG1007; EC 7.1.1.2): L6418_RS05020 (WP_237248380.1, 482 aa)
  a ubiquinone + NADH + 5 H(+)(in) = a ubiquinol + NAD(+) + 4 H(+)(out)
- NuoM, NADH:ubiquinone oxidoreductase subunit 4 (chain M) (COG1008; EC 7.1.1.2): L6418_RS05015 (WP_237248379.1, 497 aa)
  a ubiquinone + NADH + 5 H(+)(in) = a ubiquinol + NAD(+) + 4 H(+)(out)
- NuoL, Membrane H+-translocase/NADH:ubiquinone oxidoreductase subunit 5 (chain L)/Multisubunit Na+/H+ antiporter, MnhA subunit (COG1009; EC 7.1.1.2): L6418_RS05010 (WP_237248378.1, 672 aa)
  a ubiquinone + NADH + 5 H(+)(in) = a ubiquinol + NAD(+) + 4 H(+)(out)
- NuoG, NADH dehydrogenase/NADH:ubiquinone oxidoreductase 75 kD subunit (chain G) (COG1034; EC 7.1.1.2): L6418_RS04985 (WP_237248373.1, 769 aa), L6418_RS06580 (WP_237248675.1, 250 aa)
  a ubiquinone + NADH + 5 H(+)(in) = a ubiquinol + NAD(+) + 4 H(+)(out)
- NuoI, Formate hydrogenlyase subunit 6/NADH:ubiquinone oxidoreductase 23 kD subunit (chain I) (COG1143; EC 7.1.1.2): L6418_RS04200 (WP_237248221.1, 96 aa), L6418_RS04995 (WP_237248375.1, 162 aa), L6418_RS10235 (WP_237246821.1, 84 aa)
  a ubiquinone + NADH + 5 H(+)(in) = a ubiquinol + NAD(+) + 4 H(+)(out)
- NuoF, NADH:ubiquinone oxidoreductase, NADH-binding 51 kD subunit (chain F) (COG1894; EC 7.1.1.2): L6418_RS01005 (WP_237247627.1, 497 aa), L6418_RS04980 (WP_237248372.1, 421 aa), L6418_RS06585 (WP_237248676.1, 604 aa)
  a ubiquinone + NADH + 5 H(+)(in) = a ubiquinol + NAD(+) + 4 H(+)(out)
- NuoE, NADH:ubiquinone oxidoreductase 24 kD subunit (chain E) (COG1905; EC 7.1.1.2): L6418_RS01010 (WP_237247628.1, 145 aa), L6418_RS04975 (WP_237248371.1, 159 aa), L6418_RS06585 (WP_237248676.1, 604 aa)
  a ubiquinone + NADH + 5 H(+)(in) = a ubiquinol + NAD(+) + 4 H(+)(out)
Not found in this genome: NDUFA12 (COG3761)

Pathway or system: NADH dehydrogenase.
